Phytoene biosynthesis in Rhodotorula toruloides NP11

Class: Carotenoid biosynthesis. Proteins placed by automatic annotation (unreviewed entries).

Sub-pathway: all-trans-phytoene from geranylgeranyl diphosphate
Step 1 of 1: 15-cis-phytoene synthase (EC 2.5.1.32); lycopene beta-cyclase (EC 5.5.1.19). Genes: RHTO_04605 (M7WV09)
  2 (2E,6E,10E)-geranylgeranyl diphosphate = 15-cis-phytoene + 2 diphosphate [RHEA:34475]
  gamma-carotene = all-trans-beta-carotene [RHEA:32239]
  all-trans-lycopene = gamma-carotene [RHEA:32219]
